Pathway: Integrated stress response (ISR) signaling pathway - Paenibacillus riograndensis
KEGG pathway pri04156
Organism: Paenibacillus riograndensis (Prokaryotes > Bacteria > Bacilli > Paenibacillus)
Derived from the reference map by orthology, which does not show that the pathway is active here.
Class: Cellular Processes > Cell growth and death

[Genes]
* dnaK (PRIO_5222): molecular chaperone DnaK [K04043]
* groL (PRIO_1254): chaperonin GroEL [K04077; EC 5.6.1.7]
* PRIO_0832: molecular chaperone HtpG [K04079]
* htpG (PRIO_3985): molecular chaperone HtpG [K04079]
